# Tub
Organism: Rattus norvegicus (translated from human by orthology)
Evidence: text mining, prediction, high-throughput screens or automatic expansion of pathway diagrams; not curated as such by hand
Identifier: A0A8I6GM69

Text-mined or predicted regulation:
- Transcription factors without a cited paper, each regulates transcription of Tub: A0A8I5ZMQ8, A6IHU9, Egr1, Esr1, Fos [PAZAR, DoRothEA confidence D]; A0A8I6AMA1, Foxp2 [ReMap, DoRothEA confidence D]; Mbd2 [HOCOMOCO, ReMap, DoRothEA confidence C]